Protoporphyrin-IX biosynthesis in Flavobacterium zepuense

Class: Porphyrin-containing compound metabolism. Proteins placed by automatic annotation (unreviewed entries).

Sub-pathway: 5-aminolevulinate from L-glutamyl-tRNA(Glu)
Step 1 of 2: glutamyl-tRNA reductase (EC 1.2.1.70). Genes: hemA (FMM05_17225, A0A552UWT8)
  (S)-4-amino-5-oxopentanoate + tRNA(Glu) + NADP(+) = L-glutamyl-tRNA(Glu) + NADPH + H(+) [RHEA:12344]
Step 2 of 2: glutamate-1-semialdehyde 2,1-aminomutase (EC 5.4.3.8). Genes: hemL (FMM05_07450, A0A552V3T1)
  (S)-4-amino-5-oxopentanoate = 5-aminolevulinate [RHEA:14265]

Sub-pathway: coproporphyrinogen-III from 5-aminolevulinate
Step 1 of 4: porphobilinogen synthase (EC 4.2.1.24). Genes: hemB (FMM05_17265, A0A552UWN3)
  2 5-aminolevulinate = porphobilinogen + 2 H2O + H(+) [RHEA:24064]
Step 4 of 4: uroporphyrinogen decarboxylase (EC 4.1.1.37). Genes: hemE (FMM05_17240, A0A552UWM1)
  uroporphyrinogen III + 4 H(+) = coproporphyrinogen III + 4 CO2 [RHEA:19865]

Sub-pathway: protoporphyrinogen-IX from coproporphyrinogen-III (AdoMet route)
Step 1 of 1: coproporphyrinogen dehydrogenase (EC 1.3.98.3). Genes: hemN (FMM05_01210, A0A552V9Y6)
  coproporphyrinogen III + 2 S-adenosyl-L-methionine = protoporphyrinogen IX + 2 5'-deoxyadenosine + 2 L-methionine + 2 CO2 [RHEA:15425]

Sub-pathway: protoporphyrin-IX from protoporphyrinogen-IX
Step 1 of 1. Genes: FMM05_17195 (A0A552UWL0)
  protoporphyrinogen IX + 3 A = protoporphyrin IX + 3 AH2 [RHEA:62000]
